Organism: Bipolaris maydis C5. Proteins placed by automatic annotation (unreviewed entries).

Sub-pathway: CTP from UDP
Step 2 of 2: CTP synthase (glutamine hydrolyzing) (EC 6.3.4.2). Genes: COCHEDRAFT_1020897 (M2U3I6)
  UTP + L-glutamine + ATP + H2O = CTP + L-glutamate + ADP + phosphate + 2 H(+) [RHEA:26426]

Pathway: CTP biosynthesis via de novo pathway (pyrimidine metabolism) in Bipolaris maydis C5.
